Organism: Rattus norvegicus (translated from human by orthology)

Regulation collected from pathway and interaction resources:
- Phosphorylation at Tyr64 by Src [KEA, PhosphoSite, REACH; PMID 11927579, 15191537, 28637715]; Lyn [HPRD, KEA, PhosphoSite, phosphoELM; PMID 10945993, 15302935, 7575560]
- Phosphorylation at Thr141 by [this gene product] [SIGNOR; PMID 19366211]; [this gene product] [PhosphoSite, RLIMS-P, SIGNOR; PMID 19366211]
- Phosphorylation at Tyr155 by Lyn [HPRD, KEA, PhosphoSite, phosphoELM; PMID 10945993, 15302935, 15774464, 7575560]; Abl1 [REACH, SIGNOR; PMID 28637715]; Src [PhosphoSite, REACH; PMID 28637715]
- Phosphorylation at Thr218 by [this gene product] [SIGNOR; PMID 19366211]; [this gene product] [PhosphoNetworks, PhosphoSite, SIGNOR; PMID 19366211]
- Phosphorylation at Thr295 by [this gene product] [SIGNOR; PMID 19366211]; [this gene product] [HPRD, PhosphoSite, RLIMS-P, SIGNOR; PMID 19366211]
- Phosphorylation at Ser299 by [this gene product] [HPRD, PhosphoNetworks, PhosphoSite, SIGNOR, phosphoELM; PMID 17603046]
- Phosphorylation at Tyr311 by Src [HPRD, NCI-PID, PhosphoSite, REACH, RLIMS-P, Sparser, phosphoELM; PMID 10319993, 18550549, 19138410, 19366211, 19632318, 20082316, 22689788, 23329791, 23329794, 26876198, 27203386, 27433023, 29422059, 29452094, 30048755, 30195712, 33932405]; Lck [HPRD, KEA, NCI-PID, PhosphoSite, REACH, RLIMS-P, SIGNOR, phosphoELM; PMID 11381116, 16497976, 17016520, 17389395, 18691976, 15133032, 15302935, 10319993, 29452094]; Fyn [NCI-PID, PhosphoSite, REACH, SIGNOR, Sparser; PMID 10319993, 21801747, 26157004, 28259175, 31031625, 32565338, 33995031]; Abl1 [PhosphoSite, REACH, RLIMS-P, Sparser; PMID 17126298, 22761618]; Hck [NCI-PID, PhosphoSite, RLIMS-P; PMID 10319993, 20190138]; Lyn [NCI-PID, PhosphoSite; PMID 10319993]; A0A8J8XNH3 [NCI-PID, PhosphoSite; PMID 10319993]; Ptprg [SIGNOR; PMID 25624455]; Ptpn1 [KEA; PMID 15133032]; Pdgfrb [PhosphoSite]
- Phosphorylation at Tyr332 by Lck [HPRD, KEA, PhosphoSite, SIGNOR, phosphoELM; PMID 11381116, 18691976, 15541367]; Src [HPRD, PhosphoSite, REACH, RLIMS-P, SIGNOR, phosphoELM; PMID 17658731, 18550549]; Fyn [PhosphoSite]; Lyn [PhosphoSite]; A0A8J8XNH3 [PhosphoSite]; Pdgfrb [PhosphoSite]
- Phosphorylation at Tyr372 by Fer [PhosphoSite, SIGNOR; PMID 33411917]; Src [PhosphoSite]
- Dephosphorylation at Thr505 by Ppp2cb [SIGNOR; PMID 11959144]; Ppp2ca [SIGNOR; PMID 11959144]
- Phosphorylation at Thr505 by Pdpk1 [HPRD, KEA, PhosphoSite, REACH, Reactome, SIGNOR, phosphoELM; PMID 11381116, 18669648, 19664995, 20058876, 9748166, 15302935, 19146951]; Pdk1 [HPRD, KEA, PhosphoSite, Sparser, phosphoELM; PMID 15302935, 18669648, 9748166, 15080886]; [this gene product] [RLIMS-P, Reactome, SIGNOR; PMID 18550549, 19366211]; [this gene product] [SIGNOR; PMID 19366211]; Ppp2cb [SIGNOR; PMID 11959144]; Ppp2ca [SIGNOR; PMID 11959144]; Pdpk1 [PhosphoSite, SIGNOR; PMID 9748166]; Ppp2cal1 [SIGNOR; PMID 11959144]; Prkce [PhosphoSite]
- Phosphorylation at Tyr512 by Lck [HPRD, KEA, PhosphoSite, SIGNOR; PMID 11381116]
- Phosphorylation at Tyr523 by Hck [PhosphoSite]
- Phosphorylation at Tyr565 by Lyn [HPRD, KEA, PhosphoSite, SIGNOR; PMID 10945993, 7575560, 11812791]; Src [KEA, PhosphoSite, REACH; PMID 17570831, 15191537]; Ptpn1 [KEA; PMID 17570831]
- Phosphorylation at Tyr628 by Src [PhosphoSite]
- Dephosphorylation at Ser643 by Ppp2cb [SIGNOR; PMID 11959144]; Ppp2ca [SIGNOR; PMID 11959144]
- Phosphorylation at Ser643 by [this gene product] [HPRD, KEA, PhosphoNetworks, PhosphoSite, RLIMS-P, Reactome, SIGNOR, phosphoELM; PMID 17322306, 18669648, 18691976, 19651622, 20068231, 20166139, 15302935, 15314172, 9305920, 10085132, 15731106, 15886222]; [this gene product] [SIGNOR; PMID 15731106, 9305920]; Ppp2cb [SIGNOR; PMID 11959144]; Ppp2ca [SIGNOR; PMID 11959144]; Ppp2cal1 [SIGNOR; PMID 11959144]
- Dephosphorylation at Ser662 by Ppp2cb [SIGNOR; PMID 11959144]; Ppp2ca [SIGNOR; PMID 11959144]
- Phosphorylation at Ser662 by Prkcz [HPRD, KEA, PhosphoSite, Reactome, phosphoELM; PMID 11381116, 15302935, 18452278, 18669648, 18691976, 20058876, 20068231, 12162751]; Ppp2cb [SIGNOR; PMID 11959144]; Ppp2ca [SIGNOR; PMID 11959144]; Ppp2cal1 [SIGNOR; PMID 11959144]; [this gene product] [PhosphoSite]

Target: Prkcd
Identifier: P09215
Protein name: Protein kinase C delta type